Organism: Paludisphaera borealis. Proteins placed by automatic annotation (unreviewed entries).

Member: apolipoprotein N-acyltransferase (EC 2.3.1.269). Genes: lnt (BSF38_04997, A0A1U7CWV1)
  N-terminal S-1,2-diacyl-sn-glyceryl-L-cysteinyl-[lipoprotein] + a glycerophospholipid = N-acyl-S-1,2-diacyl-sn-glyceryl-L-cysteinyl-[lipoprotein] + a 2-acyl-sn-glycero-3-phospholipid + H(+) [RHEA:48228]

Pathway: lipoprotein biosynthesis (N-acyl transfer) (protein modification) in Paludisphaera borealis.
